Lipid metabolism > lipid trafficking > endoplasmic reticulum-plastid lipid transfer > TGD lipid importer complex
Cucumis sativus, MapMan bin assignment (MapMan store resource 536)

Identifier: 5.7.3.2
Parent bin: Lipid metabolism > lipid trafficking > endoplasmic reticulum-plastid lipid transfer
Child terms with annotated genes: Lipid metabolism > lipid trafficking > endoplasmic reticulum-plastid lipid transfer > TGD lipid importer complex > permease component TGD1 (1); Lipid metabolism > lipid trafficking > endoplasmic reticulum-plastid lipid transfer > TGD lipid importer complex > substrate binding component TGD2 (1); Lipid metabolism > lipid trafficking > endoplasmic reticulum-plastid lipid transfer > TGD lipid importer complex > ATPase component TGD3 (1)

Lipid metabolism > lipid trafficking > endoplasmic reticulum-plastid lipid transfer > TGD lipid importer complex > permease component TGD1 (1):
csav3_6g003160

Lipid metabolism > lipid trafficking > endoplasmic reticulum-plastid lipid transfer > TGD lipid importer complex > substrate binding component TGD2 (1):
csav3_7g002030

Lipid metabolism > lipid trafficking > endoplasmic reticulum-plastid lipid transfer > TGD lipid importer complex > ATPase component TGD3 (1):
- csav3_1g044650
